Organism: Erigeron canadensis
Source: MapMan bin assignment (PLAZA 5.0)

Genes assigned to this bin (1):
- ECA238G0564

MapMan bin: Chromatin organisation > post-translational histone modification > histone lysine methylation > COMPASS histone trimethylation complex > auxiliary component S2Lb
Identifier: 12.3.3.1.4
Parent bin: Chromatin organisation > post-translational histone modification > histone lysine methylation > COMPASS histone trimethylation complex
